Organism: Halobacillus aidingensis. Proteins placed by automatic annotation (unreviewed entries).

Member: cytochrome-c oxidase (EC 7.1.1.9). Genes: SAMN05421677_11161 (A0A1H0PM93), SAMN05421677_1164 (A0A1H0RSK3)
  4 Fe(II)-[cytochrome c] + O2 + 8 H(+)(in) = 4 Fe(III)-[cytochrome c] + 2 H2O + 4 H(+)(out) [RHEA:11436]
Member: cytochrome-c oxidase (EC 7.1.1.9). Genes: SAMN05421677_102267 (A0A1H0GAG8)
  4 Fe(II)-[cytochrome c] + O2 + 8 H(+)(in) = 4 Fe(III)-[cytochrome c] + 2 H2O + 4 H(+)(out) [RHEA:11436]
  2 a quinol + O2 = 2 a quinone + 2 H2O [RHEA:55376]

Pathway: oxidative phosphorylation (energy metabolism) in Halobacillus aidingensis.
